EMBL GEMs Streptomyces yerevanensis NRRL B 16943: Transport, Inner Membrane (part 1 of 2)
Organism: Streptomyces yerevanensis NRRL B 16943
170 reactions and 106 genes.
The model file names no subsystems; reactions are grouped by the subsystem or pathway that their identifiers have in BiGG, VMH, KEGG or MetaCyc, so a group may be only a fragment of its pathway.

1. 1,2 diacylglycerol transport via flipping (periplasm to cytoplasm, n-C14:1)
   1,2-Diacyl-sn-glycerol (ditetradec-7-enoyl, n-C14:1) [periplasm] => 1,2-Diacyl-sn-glycerol (ditetradec-7-enoyl, n-C14:1) [cytosol]

2. 1,2 diacylglycerol transport via flipping (periplasm to cytoplasm, n-C16:0)
   1,2-Diacyl-sn-glycerol (dihexadecanoyl, n-C16:0) [periplasm] => 1,2-Diacyl-sn-glycerol (dihexadecanoyl, n-C16:0) [cytosol]

3. 1,2 diacylglycerol transport via flipping (periplasm to cytoplasm, n-C16:1)
   1,2-Diacyl-sn-glycerol (dihexadec-9-enoyl, n-C16:1) [periplasm] => 1,2-Diacyl-sn-glycerol (dihexadec-9-enoyl, n-C16:1) [cytosol]

4. 1,2 diacylglycerol transport via flipping (periplasm to cytoplasm, n-C18:0)
   1,2-Diacyl-sn-glycerol (dioctadecanoyl, n-C18:0) [periplasm] => 1,2-Diacyl-sn-glycerol (dioctadecanoyl, n-C18:0) [cytosol]

5. 1,2 diacylglycerol transport via flipping (periplasm to cytoplasm, n-C18:1)
   1,2-Diacyl-sn-glycerol (dioctadec-11-enoyl, n-C18:1) [periplasm] => 1,2-Diacyl-sn-glycerol (dioctadec-11-enoyl, n-C18:1) [cytosol]

6. 2-Acyl-sn-glycero-3-phosphoethanolamine (n-C12:0) transporter via facilitated diffusion (periplasm)
   2-Acyl-sn-glycero-3-phosphoethanolamine (n-C12:0) [periplasm] => 2-Acyl-sn-glycero-3-phosphoethanolamine (n-C12:0) [cytosol]

7. 2-Acyl-sn-glycero-3-phosphoethanolamine (n-C14:0) transporter via facilitated diffusion (periplasm)
   2-Acyl-sn-glycero-3-phosphoethanolamine (n-C14:0) [periplasm] => 2-Acyl-sn-glycero-3-phosphoethanolamine (n-C14:0) [cytosol]

8. 2-Acyl-sn-glycero-3-phosphoethanolamine (n-C14:1) transporter via facilitated diffusion (periplasm)
   2-Acyl-sn-glycero-3-phosphoethanolamine (n-C14:1) [periplasm] => 2-Acyl-sn-glycero-3-phosphoethanolamine (n-C14:1) [cytosol]

9. 2-Acyl-sn-glycero-3-phosphoethanolamine (n-C16:0) transporter via facilitated diffusion (periplasm)
   2-Acyl-sn-glycero-3-phosphoethanolamine (n-C16:0) [periplasm] => 2-Acyl-sn-glycero-3-phosphoethanolamine (n-C16:0) [cytosol]

10. 2-Acyl-sn-glycero-3-phosphoethanolamine (n-C16:1) transporter via facilitated diffusion (periplasm)
   2-Acyl-sn-glycero-3-phosphoethanolamine (n-C16:1) [periplasm] => 2-Acyl-sn-glycero-3-phosphoethanolamine (n-C16:1) [cytosol]

11. 2-Acyl-sn-glycero-3-phosphoethanolamine (n-C18:0) transporter via facilitated diffusion (periplasm)
   2-Acyl-sn-glycero-3-phosphoethanolamine (n-C18:0) [periplasm] => 2-Acyl-sn-glycero-3-phosphoethanolamine (n-C18:0) [cytosol]

12. 2-Acyl-sn-glycero-3-phosphoglycerol (n-C12:0) transporter via facilitated diffusion (periplasm)
   2-Acyl-sn-glycero-3-phosphoglycerol (n-C12:0) [periplasm] => 2-Acyl-sn-glycero-3-phosphoglycerol (n-C12:0) [cytosol]

13. 2-Acyl-sn-glycero-3-phosphoglycerol (n-C14:0) transporter via facilitated diffusion (periplasm)
   2-Acyl-sn-glycero-3-phosphoglycerol (n-C14:0) [periplasm] => 2-Acyl-sn-glycero-3-phosphoglycerol (n-C14:0) [cytosol]

14. 2-Acyl-sn-glycero-3-phosphoglycerol (n-C14:1) transporter via facilitated diffusion (periplasm)
   2-Acyl-sn-glycero-3-phosphoglycerol (n-C14:1) [periplasm] => 2-Acyl-sn-glycero-3-phosphoglycerol (n-C14:1) [cytosol]

15. 2-Acyl-sn-glycero-3-phosphoglycerol (n-C16:0) transporter via facilitated diffusion (periplasm)
   2-Acyl-sn-glycero-3-phosphoglycerol (n-C16:0) [periplasm] => 2-Acyl-sn-glycero-3-phosphoglycerol (n-C16:0) [cytosol]

16. 2-Acyl-sn-glycero-3-phosphoglycerol (n-C16:1) transporter via facilitated diffusion (periplasm)
   2-Acyl-sn-glycero-3-phosphoglycerol (n-C16:1) [periplasm] => 2-Acyl-sn-glycero-3-phosphoglycerol (n-C16:1) [cytosol]

17. 2-Acyl-sn-glycero-3-phosphoglycerol (n-C18:0) transporter via facilitated diffusion (periplasm)
   2-Acyl-sn-glycero-3-phosphoglycerol (n-C18:0) [periplasm] => 2-Acyl-sn-glycero-3-phosphoglycerol (n-C18:0) [cytosol]

18. 2-Acyl-sn-glycero-3-phosphoglycerol (n-C18:1) transporter via facilitated diffusion (periplasm)
   2-Acyl-sn-glycero-3-phosphoglycerol (n-C18:1) [periplasm] => 2-Acyl-sn-glycero-3-phosphoglycerol (n-C18:1) [cytosol]

19. 2DHGLCNkt tpp
   H+ [periplasm] + 2-Dehydro-D-gluconate [periplasm] => H+ [cytosol] + 2-Dehydro-D-gluconate [cytosol]

20. H+/Isovalerate symport (periplasm)
   H+ [periplasm] + 3-Methylbutanoic acid [periplasm] => H+ [cytosol] + 3-Methylbutanoic acid [cytosol]
   Genes: WP_033325005.1

21. Na+/Isovalerate symport (periplasm)
   Sodium [periplasm] + 3-Methylbutanoic acid [periplasm] => Sodium [cytosol] + 3-Methylbutanoic acid [cytosol]
   Genes: WP_033325005.1

22. 4-hydroxybenzoaldehyde transport in via proton symport  (periplasm)
   H+ [periplasm] + 4-Hydroxybenzaldehyde [periplasm] => H+ [cytosol] + 4-Hydroxybenzaldehyde [cytosol]

23. 4 hydroxyphenylacetate transport in via proton symport periplasm
   H+ [periplasm] + 4-Hydroxyphenylacetate [periplasm] => H+ [cytosol] + 4-Hydroxyphenylacetate [cytosol]
   Genes: WP_033319356.1 or WP_078492337.1

24. 4-hydroxy-L-threonine transport
   H+ [periplasm] + 4-Hydroxy-L-threonine [periplasm] <=> 4-Hydroxy-L-threonine [cytosol] + H+ [cytosol]

25. 4-aminobutyrate transport in via proton symport (periplasm)
   4-Aminobutanoate [periplasm] + H+ [periplasm] => 4-Aminobutanoate [cytosol] + H+ [cytosol]
   Genes: WP_033320160.1 or WP_033328017.1

26. Acetate reversible transport via proton symport (periplasm)
   Acetate [periplasm] + H+ [periplasm] <=> Acetate [cytosol] + H+ [cytosol]
   Genes: WP_033322939.1 or WP_033325005.1

27. Na+/Acetate symport (periplasm)
   Acetate [periplasm] + Sodium [periplasm] <=> Acetate [cytosol] + Sodium [cytosol]
   Genes: WP_033325005.1

28. Adenosine transport in via proton symport (periplasm)
   Adenosine [periplasm] + H+ [periplasm] <=> Adenosine [cytosol] + H+ [cytosol]

29. L-alanine transport via ABC system (periplasm)
   ATP [cytosol] + H2O [cytosol] + L-Alanine [periplasm] => ADP [cytosol] + L-Alanine [cytosol] + H+ [cytosol] + Phosphate [cytosol]
   Genes: (WP_033318001.1 and WP_033318002.1 and WP_033318003.1 and WP_033318004.1 and WP_033320194.1) or (WP_033318001.1 and WP_033318002.1 and WP_033318004.1 and WP_033320194.1 and WP_051744372.1)

30. D-alanyl-D-alanine (DalaDala) transport via ABC system (periplasm)
   ATP [cytosol] + H2O [cytosol] + D-Alanyl-D-alanine [periplasm] => ADP [cytosol] + D-Alanyl-D-alanine [cytosol] + H+ [cytosol] + Phosphate [cytosol]
   Genes: (WP_033318163.1 and WP_033318164.1 and WP_033319813.1 and WP_033321629.1 and WP_033323348.1) or (WP_033318163.1 and WP_033318164.1 and WP_033319813.1 and WP_033321629.1 and WP_033327039.1) or (WP_033318164.1 and WP_033319813.1 and WP_033321629.1 and WP_033327039.1 and WP_051744689.1) or (WP_033319929.1 and WP_033319930.1 and WP_033319931.1 and WP_033321002.1 and WP_033326863.1) or (WP_033319930.1 and WP_033319931.1 and WP_033321002.1 and WP_033326863.1 and WP_051745213.1)

31. L-alanine transport in via proton symport (periplasm)
   L-Alanine [periplasm] + H+ [periplasm] => L-Alanine [cytosol] + H+ [cytosol]
   Genes: WP_033325902.1

32. Allantoin transport in via proton symport (periplasm)
   Allantoin [periplasm] + H+ [periplasm] <=> Allantoin [cytosol] + H+ [cytosol]
   Genes: WP_033317982.1

33. L-arabinose transport via proton antiport (periplasm)
   L-Arabinose [cytosol] + H+ [periplasm] => H+ [cytosol] + L-Arabinose [periplasm]
   Genes: WP_033322052.1 or WP_033325554.1

34. L-ascorbate transport via PEP:Pyr PTS (periplasm)
   Phosphoenolpyruvate [cytosol] + L-Ascorbate [periplasm] => L-ascorbate-6-phosphate [cytosol] + Pyruvate [cytosol]

35. Pyruvate reversible transport via proton symport (periplasm)
   H+ [periplasm] + Pyruvate [periplasm] <=> H+ [cytosol] + Pyruvate [cytosol]
   Genes: WP_033325005.1

36. L-asparagine reversible transport via proton symport (periplasm)
   L-Asparagine [periplasm] + H+ [periplasm] <=> L-Asparagine [cytosol] + H+ [cytosol]
   Genes: WP_033318528.1

37. Arsenite efflux via ATP hydrolysis (periplasm), EC 3.6.3.16
   Arsenite [cytosol] + ATP [cytosol] + H2O [cytosol] => ADP [cytosol] + H+ [cytosol] + Phosphate [cytosol] + Arsenite [periplasm]
   Genes: WP_033318975.1

38. Arsenate reversible transport via symport (periplasm)
   H+ [periplasm] + Arsenate [periplasm] <=> Arsenate [cytosol] + H+ [cytosol]
   Genes: WP_033324316.1

39. Aspartate transport via proton symport (2 H) (periplasm)
   L-Aspartate [periplasm] + 2 H+ [periplasm] => L-Aspartate [cytosol] + 2 H+ [cytosol]
   Genes: WP_033322939.1

40. Beta-alanine transport in via proton symport (periplasm)
   Beta-Alanine [periplasm] + H+ [periplasm] => Beta-Alanine [cytosol] + H+ [cytosol]
   Genes: WP_033325902.1

41. Butanesulfonate transport via ABC system (periplasm)
   ATP [cytosol] + H2O [cytosol] + Butanesulfonate [periplasm] => ADP [cytosol] + Butanesulfonate [cytosol] + H+ [cytosol] + Phosphate [cytosol]
   Genes: WP_033318268.1 and WP_051744383.1 and WP_078492318.1

42. Butyrate transport via proton symport, reversible (periplasm)
   Butyrate (n-C4:0) [periplasm] + H+ [periplasm] <=> Butyrate (n-C4:0) [cytosol] + H+ [cytosol]
   Genes: WP_033325005.1

43. Butyrate transport via sodium symport (periplasm)
   Butyrate (n-C4:0) [periplasm] + Sodium [periplasm] => Butyrate (n-C4:0) [cytosol] + Sodium [cytosol]
   Genes: WP_033325005.1

44. Benzyl alcohol transport in via proton symport (periplasm)
   H+ [periplasm] + Benzyl alcohol [periplasm] => H+ [cytosol] + Benzyl alcohol [cytosol]

45. Benzoate transport in via proton symport (periplasm)
   H+ [periplasm] + Benzoate [periplasm] => H+ [cytosol] + Benzoate [cytosol]
   Genes: WP_033322939.1 or WP_033325882.1

46. Calcium transport via ABC system (periplasm), EC 3.6.3.8
   ATP [cytosol] + H2O [cytosol] + Calcium [periplasm] => ADP [cytosol] + Calcium [cytosol] + H+ [cytosol] + Phosphate [cytosol]
   Genes: WP_051745641.1

47. Cellobiose transport via PEPPyr PTS
   Phosphoenolpyruvate [cytosol] + Cellobiose [extracellular space] => Pyruvate [cytosol] + 6pgg c [cytosol]

48. L-Cysteinylglycine (Cys-Gly) transport via ABC system (periplasm)
   ATP [cytosol] + H2O [cytosol] + Cys-Gly [periplasm] => ADP [cytosol] + Cys-Gly [cytosol] + H+ [cytosol] + Phosphate [cytosol]
   Genes: (WP_033319929.1 and WP_033319930.1 and WP_033319931.1 and WP_033321002.1 and WP_033326863.1) or (WP_033319930.1 and WP_033319931.1 and WP_033321002.1 and WP_033326863.1 and WP_051745213.1)

49. Chitobiose transport via PEP:Pyr PTS (periplasm)
   Phosphoenolpyruvate [cytosol] + N,N'-diacetylchitobiose [periplasm] => Diacetylchitobiose-6-phosphate [cytosol] + Pyruvate [cytosol]
   Genes: WP_033321883.1

50. CO2 transporter via diffusion (periplasm)
   CO2 [periplasm] <=> CO2 [cytosol]
   Genes: none (spontaneous)

51. D-carnitine outward transport (H+ antiport)
   D-Carnitine [periplasm] + H+ [periplasm] <=> D-Carnitine [cytosol] + H+ [cytosol]
   Genes: WP_051745045.1

52. L-carnitine outward transport (H+ antiport)
   L-Carnitine [periplasm] + H+ [periplasm] <=> L-Carnitine [cytosol] + H+ [cytosol]
   Genes: WP_051745045.1

53. Crotonobetaine transport via ABC system (periplasm)
   ATP [cytosol] + H2O [cytosol] + Crotonobetaine [periplasm] => ADP [cytosol] + Crotonobetaine [cytosol] + H+ [cytosol] + Phosphate [cytosol]

54. Cronobetaine outward transport (H+ antiport)
   Crotonobetaine [periplasm] + H+ [periplasm] <=> Crotonobetaine [cytosol] + H+ [cytosol]
   Genes: WP_051745045.1

55. Cytidine transport in via proton symport (periplasm)
   Cytidine [periplasm] + H+ [periplasm] <=> Cytidine [cytosol] + H+ [cytosol]

56. D-alanine transport in via proton symport (periplasm)
   D-Alanine [periplasm] + H+ [periplasm] => D-Alanine [cytosol] + H+ [cytosol]
   Genes: WP_033325902.1

57. D-arabinose transport via proton antiport (periplasm)
   H+ [periplasm] + D Arabinose [cytosol] => H+ [cytosol] + D Arabinose [periplasm]
   Genes: WP_033317930.1 or WP_033322052.1 or WP_033325554.1

58. D-lactate transport via proton symport (periplasm)
   H+ [periplasm] + D-Lactate [periplasm] <=> H+ [cytosol] + D-Lactate [cytosol]
   Genes: WP_033326685.1

59. Deoxy D ribose transport via proton symport periplasm
   H+ [periplasm] + Deoxyribose [periplasm] <=> H+ [cytosol] + Deoxyribose [cytosol]

60. D-serine transport in via proton symport (periplasm)
   H+ [periplasm] + D-Serine [periplasm] => H+ [cytosol] + D-Serine [cytosol]
   Genes: WP_033325902.1

61. 1-deoxy-d-xyluose transport
   H+ [periplasm] + 1-deoxy-D-xylulose [periplasm] => 1-deoxy-D-xylulose [cytosol] + H+ [cytosol]

62. Ethanesulfonate transport via ABC system (periplasm)
   ATP [cytosol] + H2O [cytosol] + Ethanesulfonate [periplasm] => ADP [cytosol] + Ethanesulfonate [cytosol] + H+ [cytosol] + Phosphate [cytosol]
   Genes: (WP_033318268.1 and WP_033327826.1 and WP_051744362.1) or (WP_033318268.1 and WP_051744383.1 and WP_078492318.1)

63. Ethanol reversible transport via diffusion (periplasm)
   Ethanol [periplasm] <=> Ethanol [cytosol]
   Genes: none (spontaneous)

64. Fatty-acid--CoA ligase (isobutanoate transport via vectoral Co-A coupling)
   ATP [cytosol] + CoA [cytosol] + H+ [periplasm] + Isobutyrate [periplasm] => AMP [cytosol] + H+ [cytosol] + Diphosphate [cytosol] + Isobutyryl-CoA [cytosol]
   Genes: WP_063741983.1

65. Fatty-acid--CoA ligase (butanoate transport via vectoral Co-A coupling)
   ATP [cytosol] + CoA [cytosol] + Butyrate (n-C4:0) [periplasm] + H+ [periplasm] => AMP [cytosol] + Butanoyl-CoA [cytosol] + H+ [cytosol] + Diphosphate [cytosol]
   Genes: WP_063741983.1

66. Fatty-acid--CoA ligase (isovalerate transport via vectoral Co-A coupling)
   ATP [cytosol] + CoA [cytosol] + H+ [periplasm] + 3-Methylbutanoic acid [periplasm] => AMP [cytosol] + H+ [cytosol] + Diphosphate [cytosol] + Isovaleryl-CoA [cytosol]
   Genes: WP_063741983.1

67. Iron (II) transport via ABC system (GTP) (periplasm)
   GTP [cytosol] + H2O [cytosol] + Fe2+ [periplasm] => Fe2+ [cytosol] + GDP [cytosol] + H+ [cytosol] + Phosphate [cytosol]
   Genes: WP_033323546.1

68. Iron (III) transport via ABC system (GTP) (periplasm)
   GTP [cytosol] + H2O [cytosol] + Fe3+ [periplasm] => Fe3+ [cytosol] + GDP [cytosol] + H+ [cytosol] + Phosphate [cytosol]
   Genes: WP_033323546.1

69. Enterochelin transport2 via ABC system periplasm
   ATP [cytosol] + Enterochelin [cytosol] + H2O [cytosol] => ADP [cytosol] + H+ [cytosol] + Phosphate [cytosol] + Enterochelin [periplasm]
   Genes: WP_033322767.1

70. Enterochelin transport (secretion)
   Enterochelin [cytosol] + H+ [periplasm] => H+ [cytosol] + Enterochelin [periplasm]
   Genes: WP_033329037.1

71. Fumarate transport via proton symport (2 H) (periplasm)
   Fumarate [periplasm] + 2 H+ [periplasm] => Fumarate [cytosol] + 2 H+ [cytosol]
   Genes: WP_033322939.1

72. Sn-glycerol-3-phosphocholine transport via ABC system (periplasm)
   ATP [cytosol] + H2O [cytosol] + Sn-Glycero-3-phosphocholine [periplasm] => ADP [cytosol] + Sn-Glycero-3-phosphocholine [cytosol] + H+ [cytosol] + Phosphate [cytosol]
   Genes: (WP_033322872.1 and WP_033325996.1 and WP_033326494.1 and WP_033328535.1) or (WP_033322872.1 and WP_033325996.1 and WP_033328535.1 and WP_078491954.1) or (WP_033325088.1 and WP_033325996.1 and WP_033328535.1 and WP_078491954.1) or (WP_033325996.1 and WP_033328535.1 and WP_078491613.1 and WP_078491954.1)

73. Sn-glycerol-3-phosphoethanolamine transport via ABC system (periplasm)
   ATP [cytosol] + H2O [cytosol] + Sn-Glycero-3-phosphoethanolamine [periplasm] => ADP [cytosol] + Sn-Glycero-3-phosphoethanolamine [cytosol] + H+ [cytosol] + Phosphate [cytosol]
   Genes: (WP_033322872.1 and WP_033325996.1 and WP_033326494.1 and WP_033328535.1) or (WP_033322872.1 and WP_033325996.1 and WP_033328535.1 and WP_078491954.1) or (WP_033325088.1 and WP_033325996.1 and WP_033328535.1 and WP_078491954.1) or (WP_033325996.1 and WP_033328535.1 and WP_078491613.1 and WP_078491954.1)

74. Sn-glycerol-3-phosphoglycerol transport via ABC system (periplasm)
   ATP [cytosol] + H2O [cytosol] + Glycerophosphoglycerol [periplasm] => ADP [cytosol] + Glycerophosphoglycerol [cytosol] + H+ [cytosol] + Phosphate [cytosol]
   Genes: (WP_033322872.1 and WP_033325996.1 and WP_033326494.1 and WP_033328535.1) or (WP_033322872.1 and WP_033325996.1 and WP_033328535.1 and WP_078491954.1) or (WP_033325088.1 and WP_033325996.1 and WP_033328535.1 and WP_078491954.1) or (WP_033325996.1 and WP_033328535.1 and WP_078491613.1 and WP_078491954.1)

75. D-galactose transport via ABC system (periplasm), EC 3.6.3.17
   ATP [cytosol] + H2O [cytosol] + D-Galactose [periplasm] => ADP [cytosol] + D-Galactose [cytosol] + H+ [cytosol] + Phosphate [cytosol]
   Genes: (WP_033320699.1 and WP_033320700.1 and WP_033322974.1) or (WP_033320697.1 and WP_033320698.1 and WP_033320699.1 and WP_033320700.1) or (WP_033320697.1 and WP_033320698.1 and WP_033320700.1 and WP_033325844.1)

76. D-galactose transport in via proton symport (periplasm)
   D-Galactose [periplasm] + H+ [periplasm] => D-Galactose [cytosol] + H+ [cytosol]
   Genes: WP_033321181.1 or WP_033321551.1

77. D-galacturonate transport via proton symport, reversible (periplasm)
   D-Galacturonate [periplasm] + H+ [periplasm] <=> D-Galacturonate [cytosol] + H+ [cytosol]
   Genes: WP_063742148.1

78. D-glucose transport via ABC system (periplasm), EC 3.6.3.17
   ATP [cytosol] + H2O [cytosol] + D-Glucose [periplasm] => ADP [cytosol] + D-Glucose [cytosol] + H+ [cytosol] + Phosphate [cytosol]
   Genes: WP_033328535.1 and WP_033328822.1 and WP_078492421.1 and WP_078492422.1

79. D-gluconate transport via proton symport, reversible (periplasm)
   D-Gluconate [periplasm] + H+ [periplasm] <=> D-Gluconate [cytosol] + H+ [cytosol]
   Genes: WP_033323661.1 or WP_033328559.1 or WP_033328825.1

80. D-glucose transport in via proton symport (periplasm)
   D-Glucose [periplasm] + H+ [periplasm] => D-Glucose [cytosol] + H+ [cytosol]
   Genes: WP_033321181.1 or WP_033321551.1 or WP_033324163.1

81. D-glucuronate transport via proton symport, reversible (periplasm)
   D-Glucuronate [periplasm] + H+ [periplasm] <=> D-Glucuronate [cytosol] + H+ [cytosol]
   Genes: WP_063742148.1

82. Glycine betaine transport via proton symport (periplasm)
   Glycine betaine [periplasm] + H+ [periplasm] => Glycine betaine [cytosol] + H+ [cytosol]
   Genes: WP_051745045.1

83. Sn-Glycerol 3-phosphate transport via ABC system (periplasm), EC 3.6.3.20
   ATP [cytosol] + H2O [cytosol] + Glycerol 3-phosphate [periplasm] => ADP [cytosol] + Glycerol 3-phosphate [cytosol] + H+ [cytosol] + Phosphate [cytosol]
   Genes: (WP_033322872.1 and WP_033325996.1 and WP_033326494.1 and WP_033328535.1) or (WP_033322872.1 and WP_033325996.1 and WP_033328535.1 and WP_078491954.1) or (WP_033325088.1 and WP_033325996.1 and WP_033328535.1 and WP_078491954.1) or (WP_033325996.1 and WP_033328535.1 and WP_078491613.1 and WP_078491954.1)

84. Glycolate transport via proton symport, reversible (periplasm)
   Glycolate [periplasm] + H+ [periplasm] <=> Glycolate [cytosol] + H+ [cytosol]
   Genes: WP_033326685.1

85. Glycerol transport via channel (periplasm)
   Glycerol [cytosol] <=> Glycerol [periplasm]
   Genes: none (spontaneous)

86. Glycine transport in via proton symport (periplasm)
   Glycine [periplasm] + H+ [periplasm] => Glycine [cytosol] + H+ [cytosol]
   Genes: WP_033325902.1

87. Guanosine transport in via proton symport (periplasm)
   Guanosine [periplasm] + H+ [periplasm] => Guanosine [cytosol] + H+ [cytosol]

88. H2O transport via diffusion (periplasm)
   H2O [periplasm] <=> H2O [cytosol]
   Genes: none (spontaneous)

89. Hexanoate transport via proton symport, reversible (periplasm)
   H+ [periplasm] + Hexanoate (n-C6:0) [periplasm] <=> H+ [cytosol] + Hexanoate (n-C6:0) [cytosol]

90. L-histidine transport via ABC system (periplasm), EC 3.6.3.21
   ATP [cytosol] + H2O [cytosol] + L-Histidine [periplasm] => ADP [cytosol] + H+ [cytosol] + L-Histidine [cytosol] + Phosphate [cytosol]
   Genes: WP_033320079.1 and WP_033320080.1

91. ICITt kt
   H+ [periplasm] + Isocitrate [periplasm] <=> H+ [cytosol] + Isocitrate [cytosol]
   Genes: WP_033318475.1

92. L-isoleucine transport via ABC system (periplasm)
   ATP [cytosol] + H2O [cytosol] + L-Isoleucine [periplasm] => ADP [cytosol] + H+ [cytosol] + L-Isoleucine [cytosol] + Phosphate [cytosol]
   Genes: (WP_033318001.1 and WP_033318002.1 and WP_033318003.1 and WP_033318004.1 and WP_033320194.1) or (WP_033318001.1 and WP_033318002.1 and WP_033318003.1 and WP_033320194.1 and WP_051744597.1) or (WP_033318001.1 and WP_033318002.1 and WP_033318004.1 and WP_033320194.1 and WP_051744372.1) or (WP_033318004.1 and WP_033318005.1 and WP_033328486.1 and WP_078492378.1 and WP_078492380.1)